One subsystem of AGORA2 Erysipelatoclostridium ramosum ERR2221231, a genome-scale metabolic model of Erysipelatoclostridium ramosum ERR2221231, version 2.01: 21 reactions and 32 genes.

1. 1,4-beta-D-Glucan glucohydrolase, EC 3.2.1.21
   cellobiose + H2O -> 2 D-glucose  (cytosol)
   Genes: ERR2221231.contigs.RAST.CDS.2113 or ERR2221231.contigs.RAST.CDS.1235 or ERR2221231.contigs.RAST.CDS.1221 or ERR2221231.contigs.RAST.CDS.2863 or ERR2221231.contigs.RAST.CDS.3167 or ERR2221231.contigs.RAST.CDS.647 or ERR2221231.contigs.RAST.CDS.2588 or ERR2221231.contigs.RAST.CDS.3435 or ERR2221231.contigs.RAST.CDS.2183 or ERR2221231.contigs.RAST.CDS.1535 or ERR2221231.contigs.RAST.CDS.1211 or ERR2221231.contigs.RAST.CDS.1721 or ERR2221231.contigs.RAST.CDS.1842
   MetaNetX MNXR6106

2. beta-glucosidase (methyl-alpha-D-glucoside), EC 3.2.1.21
   H2O + alpha-Methyl-D-glucoside <-> D-glucose + methanol  (cytosol)
   Genes: ERR2221231.contigs.RAST.CDS.1842 or ERR2221231.contigs.RAST.CDS.1721 or ERR2221231.contigs.RAST.CDS.1211 or ERR2221231.contigs.RAST.CDS.1535 or ERR2221231.contigs.RAST.CDS.3435 or ERR2221231.contigs.RAST.CDS.2183 or ERR2221231.contigs.RAST.CDS.2588 or ERR2221231.contigs.RAST.CDS.647 or ERR2221231.contigs.RAST.CDS.3167 or ERR2221231.contigs.RAST.CDS.2863 or ERR2221231.contigs.RAST.CDS.1221 or ERR2221231.contigs.RAST.CDS.1235 or ERR2221231.contigs.RAST.CDS.2113
   MetaNetX MNXR94312

3. beta-glucosidase, EC 3.2.1.21
   H2O + beta-Methylglucoside <-> D-glucose + methanol  (cytosol)
   Genes: ERR2221231.contigs.RAST.CDS.1211 or ERR2221231.contigs.RAST.CDS.3435 or ERR2221231.contigs.RAST.CDS.1535 or ERR2221231.contigs.RAST.CDS.2183 or ERR2221231.contigs.RAST.CDS.1721 or ERR2221231.contigs.RAST.CDS.1842 or ERR2221231.contigs.RAST.CDS.2113 or ERR2221231.contigs.RAST.CDS.1235 or ERR2221231.contigs.RAST.CDS.3167 or ERR2221231.contigs.RAST.CDS.2863 or ERR2221231.contigs.RAST.CDS.1221 or ERR2221231.contigs.RAST.CDS.2588 or ERR2221231.contigs.RAST.CDS.647
   MetaNetX MNXR94313

4. Maltodextrin glucosidase (dextrin), EC 3.2.1.20
   Dextrin + 5 H2O -> 6 D-glucose  (cytosol)
   Genes: ERR2221231.contigs.RAST.CDS.3137
   MetaNetX MNXR94314

5. beta-fructofuranosidase, EC 3.2.1.26
   H2O + Sucrose 6-phosphate -> D-Fructose + D-Glucose 6-phosphate  (cytosol)
   Genes: ERR2221231.contigs.RAST.CDS.1624 or ERR2221231.contigs.RAST.CDS.868
   MetaNetX MNXR82862

6. glycogen synthase (ADPGlc), EC 2.4.1.21
   ADP alpha-D-glucoside(2-) -> ADP + Glycogen + H+  (cytosol)
   Genes: ERR2221231.contigs.RAST.CDS.2664
   MetaNetX MNXR80378

7. glycogen phosphorylase
   Glycogen + phosphate -> D-Glucose 1-phosphate  (cytosol)
   Genes: ERR2221231.contigs.RAST.CDS.821
   MetaNetX MNXR93939

8. Isomaltose 6-alpha-D-glucanohydrolase, EC 3.2.1.10
   H2O + Isomaltose, Brachiose -> 2 D-glucose  (cytosol)
   Genes: ERR2221231.contigs.RAST.CDS.3137
   MetaNetX MNXR93734

9. maltose-6-phosphate hydrolase, EC 3.2.1.122
   H2O + Maltose 6-phosphate -> D-Glucose 6-phosphate + D-glucose  (cytosol)
   Genes: ERR2221231.contigs.RAST.CDS.2932 or ERR2221231.contigs.RAST.CDS.1212 or ERR2221231.contigs.RAST.CDS.1689 or ERR2221231.contigs.RAST.CDS.588 or ERR2221231.contigs.RAST.CDS.338 or ERR2221231.contigs.RAST.CDS.67 or ERR2221231.contigs.RAST.CDS.2447
   MetaNetX MNXR93691

10. trehalose-6-phosphate hydrolase, EC 3.2.1.93
   H2O + alpha,alpha-Trehalose 6-phosphate -> D-Glucose 6-phosphate + D-glucose  (cytosol)
   Genes: ERR2221231.contigs.RAST.CDS.2514 or ERR2221231.contigs.RAST.CDS.359
   MetaNetX MNXR93690

11. Amylomaltase (maltotriose), EC 2.4.1.25
   Maltose + maltotriose -> D-glucose + Maltotetraose  (cytosol)
   Genes: ERR2221231.contigs.RAST.CDS.2338
   MetaNetX MNXR94163

12. Amylomaltase (maltotetraose), EC 2.4.1.25
   Maltose + Maltotetraose -> D-glucose + maltopentaose  (cytosol)
   Genes: ERR2221231.contigs.RAST.CDS.2338
   MetaNetX MNXR94164

13. Amylomaltase (maltopentaose), EC 2.4.1.25
   Maltose + maltopentaose -> D-glucose + Maltohexaose  (cytosol)
   Genes: ERR2221231.contigs.RAST.CDS.2338
   MetaNetX MNXR94165

14. Amylomaltase (maltohexaose), EC 2.4.1.25
   Maltose + Maltohexaose -> D-glucose + maltoheptaose  (cytosol)
   Genes: ERR2221231.contigs.RAST.CDS.2338
   MetaNetX MNXR94166

15. Maltodextrin glucosidase (maltoheptaose), EC 3.2.1.1
   H2O + maltoheptaose -> D-glucose + Maltohexaose  (cytosol)
   Genes: ERR2221231.contigs.RAST.CDS.3137
   MetaNetX MNXR94230

16. Maltodextrin glucosidase (maltohexaose), EC 3.2.1.1
   H2O + Maltohexaose -> D-glucose + maltopentaose  (cytosol)
   Genes: ERR2221231.contigs.RAST.CDS.3137
   MetaNetX MNXR94229

17. Maltodextrin glucosidase (maltopentaose), EC 3.2.1.1
   H2O + maltopentaose -> D-glucose + Maltotetraose  (cytosol)
   Genes: ERR2221231.contigs.RAST.CDS.3137
   MetaNetX MNXR93798

18. Maltodextrin glucosidase (maltotetraose), EC 3.2.1.1
   H2O + Maltotetraose -> D-glucose + maltotriose  (cytosol)
   Genes: ERR2221231.contigs.RAST.CDS.3137
   MetaNetX MNXR94228

19. Maltodextrin Glucosidase (Maltotriose), EC 3.2.1.20
   H2O + maltotriose -> D-glucose + Maltose  (cytosol)
   Genes: ERR2221231.contigs.RAST.CDS.3137
   MetaNetX MNXR101619

20. Alpha-Glucosidase, EC 3.2.1.20
   H2O + Maltose -> 2 D-glucose  (cytosol)
   Genes: ERR2221231.contigs.RAST.CDS.3137
   KEGG R00028; MetaNetX MNXR101350

21. maltose O-acetyltransferase, EC 2.3.1.79
   Acetyl-CoA + Maltose <-> Acetyl-maltose + CoA  (cytosol)
   Genes: ERR2221231.contigs.RAST.CDS.3287 or ERR2221231.contigs.RAST.CDS.772 or ERR2221231.contigs.RAST.CDS.357 or ERR2221231.contigs.RAST.CDS.3286
   MetaNetX MNXR3392

Genes: ERR2221231.contigs.RAST.CDS.2338, ERR2221231.contigs.RAST.CDS.2113, ERR2221231.contigs.RAST.CDS.1235, ERR2221231.contigs.RAST.CDS.1221, ERR2221231.contigs.RAST.CDS.2863, ERR2221231.contigs.RAST.CDS.3167, ERR2221231.contigs.RAST.CDS.647, ERR2221231.contigs.RAST.CDS.2588, ERR2221231.contigs.RAST.CDS.3435, ERR2221231.contigs.RAST.CDS.2183, ERR2221231.contigs.RAST.CDS.1535, ERR2221231.contigs.RAST.CDS.1211, ERR2221231.contigs.RAST.CDS.1721, ERR2221231.contigs.RAST.CDS.1842, ERR2221231.contigs.RAST.CDS.3137, ERR2221231.contigs.RAST.CDS.1624, ERR2221231.contigs.RAST.CDS.868, ERR2221231.contigs.RAST.CDS.821, ERR2221231.contigs.RAST.CDS.2664, ERR2221231.contigs.RAST.CDS.2932, ERR2221231.contigs.RAST.CDS.1212, ERR2221231.contigs.RAST.CDS.1689, ERR2221231.contigs.RAST.CDS.588, ERR2221231.contigs.RAST.CDS.338, ERR2221231.contigs.RAST.CDS.67, ERR2221231.contigs.RAST.CDS.2447, ERR2221231.contigs.RAST.CDS.3287, ERR2221231.contigs.RAST.CDS.772, ERR2221231.contigs.RAST.CDS.357, ERR2221231.contigs.RAST.CDS.3286, ERR2221231.contigs.RAST.CDS.2514, ERR2221231.contigs.RAST.CDS.359

Subsystem: Starch and sucrose metabolism